Organism: Triticum aestivum
Source: MapMan bin assignment (PLAZA 5.0)

Protein factor (3):
- LOC123104384 (U11/U12 small nuclear ribonucleoprotein 35 kDa protein)
- LOC123122160 (U11/U12 small nuclear ribonucleoprotein 35 kDa protein)
- LOC123112666 (U11/U12 small nuclear ribonucleoprotein 35 kDa protein)

Protein factor (3):
- LOC123053084 (U11/U12 small nuclear ribonucleoprotein 48 kDa protein)
- LOC123045251 (U11/U12 small nuclear ribonucleoprotein 48 kDa protein)
- LOC123188993 (U11/U12 small nuclear ribonucleoprotein 48 kDa protein)

Protein factor (3):
LOC123069327, LOC123077850, LOC123060771

MapMan bin: RNA processing > pre-mRNA splicing > U12-type-intron-specific minor spliceosome > U11 small nuclear ribonucleoprotein particle (snRNP)
Identifier: 16.2.4.1
Parent bin: RNA processing > pre-mRNA splicing > U12-type-intron-specific minor spliceosome
Child terms with annotated genes: RNA processing > pre-mRNA splicing > U12-type-intron-specific minor spliceosome > U11 small nuclear ribonucleoprotein particle (snRNP) > protein factor (U11-35K) (3); RNA processing > pre-mRNA splicing > U12-type-intron-specific minor spliceosome > U11 small nuclear ribonucleoprotein particle (snRNP) > protein factor (U11-48K) (3); RNA processing > pre-mRNA splicing > U12-type-intron-specific minor spliceosome > U11 small nuclear ribonucleoprotein particle (snRNP) > protein factor (U11-59K) (3)
